Corynebacterium-Pseudopelargi (paromita98/RECONSTRUCTION-OF-GENOME-SCALE-METABOLIC-MODEL): pyruvate fermentation to (S)-acetoin
Organism: Corynebacterium pseudopelargi
8 reactions and 1 gene.

1. Acetoin:NAD+ oxidoreductase (rxn01685_c0), EC 1.1.1.304
   NAD + ACTN <-> H+ + NADH + DTYL  (cytosol)
   KEGG R02343; MetaNetX MNXR107452

2. pyruvate:pyruvate acetaldehydetransferase (decarboxylating) (rxn00003_c0), EC 2.2.1.6, 4.1.3.18
   H+ + 2 Pyruvate -> CO2 + ALCTT  (cytosol)
   Genes: NZ_CP033898_1_1387383_1385671
   KEGG R00006; MetaNetX MNXR106335

3. 2-Acetolactate pyruvate-lyase (carboxylating) (rxn02185_c0), EC 2.2.1.6, 4.1.3.18
   ALCTT + TPP <-> Pyruvate + 2-Hydroxyethyl-ThPP  (cytosol)
   Genes: NZ_CP033898_1_1387383_1385671
   KEGG R03050; MetaNetX MNXR107912

4. pyruvate:thiamin diphosphate acetaldehydetransferase (decarboxylating) (rxn00011_c0), EC 1.2.4.1
   H+ + Pyruvate + TPP -> CO2 + 2-Hydroxyethyl-ThPP  (cytosol)
   Genes: NZ_CP033898_1_1387383_1385671
   KEGG R00014; MetaNetX MNXR102428

5. (S)-2-Aceto-2-hydroxybutanoate pyruvate-lyase (carboxylating) (rxn03194_c0), EC 2.2.1.6, 4.1.3.18
   2-Hydroxyethyl-ThPP + 2-Oxobutyrate <-> TPP + 2-Aceto-2-hydroxybutanoate  (cytosol)
   Genes: NZ_CP033898_1_1387383_1385671

6. (S)-2-Acetolactate pyruvate-lyase (carboxylating) (rxn15491_c0), EC 2.2.1.6, 4.1.3.18
   TPP + (2S)-2-hydroxy-2-methyl-3-oxobutanoate <-> Pyruvate + 2-Hydroxyethyl-ThPP  (cytosol)
   Genes: NZ_CP033898_1_1387383_1385671

7. pyruvate:2-oxobutanoate acetaldehydetransferase (decarboxylating) (rxn08043_c0), EC 2.2.1.6, 4.1.3.18
   H+ + Pyruvate + 2-Oxobutyrate -> CO2 + 2-Aceto-2-hydroxybutanoate  (cytosol)
   Genes: NZ_CP033898_1_1387383_1385671

8. pyruvate:pyruvate acetaldehydetransferase (decarboxylating) (rxn15021_c0), EC 2.2.1.6, 4.1.3.18
   H+ + 2 Pyruvate -> CO2 + (2S)-2-hydroxy-2-methyl-3-oxobutanoate  (cytosol)
   Genes: NZ_CP033898_1_1387383_1385671